Organism: Phytopseudomonas daroniae. Proteins placed by automatic annotation (unreviewed entries).

Sub-pathway: (S)-malate from isocitrate
Step 2 of 2: malate synthase (EC 2.3.3.9). Genes: glcB (DNK06_10440, A0A4Q9QLW8), glcB (DNK06_08405, A0A4Q9QP91)
  glyoxylate + acetyl-CoA + H2O = (S)-malate + CoA + H(+) [RHEA:18181]

Pathway: glyoxylate cycle (carbohydrate metabolism) in Phytopseudomonas daroniae.
